Organism: Mangrovibacterium diazotrophicum. Proteins placed by automatic annotation (unreviewed entries).

Sub-pathway: 5-aminolevulinate from L-glutamyl-tRNA(Glu)
Step 1 of 2: glutamyl-tRNA reductase (EC 1.2.1.70). Genes: hemA (BC643_4235, A0A419VWJ9), hemA (BC643_3348, A0A419VYF6)
  (S)-4-amino-5-oxopentanoate + tRNA(Glu) + NADP(+) = L-glutamyl-tRNA(Glu) + NADPH + H(+) [RHEA:12344]
Step 2 of 2: glutamate-1-semialdehyde 2,1-aminomutase (EC 5.4.3.8). Genes: hemL (BC643_3352, A0A419VYB9)
  (S)-4-amino-5-oxopentanoate = 5-aminolevulinate [RHEA:14265]

Sub-pathway: coproporphyrinogen-III from 5-aminolevulinate
Step 1 of 4: porphobilinogen synthase (EC 4.2.1.24). Genes: BC643_3351 (A0A419VY98)
  2 5-aminolevulinate = porphobilinogen + 2 H2O + H(+) [RHEA:24064]
Step 3 of 4: uroporphyrinogen-III synthase (EC 4.2.1.75). Genes: BC643_3350 (A0A419VYC1)
  hydroxymethylbilane = uroporphyrinogen III + H2O [RHEA:18965]
Step 4 of 4: uroporphyrinogen decarboxylase (EC 4.1.1.37). Genes: BC643_3353 (A0A419VYG9)
  uroporphyrinogen III + 4 H(+) = coproporphyrinogen III + 4 CO2 [RHEA:19865]

Sub-pathway: protoporphyrinogen-IX from coproporphyrinogen-III (AdoMet route)
Step 1 of 1: coproporphyrinogen dehydrogenase (EC 1.3.98.3). Genes: BC643_0544 (A0A419W436)
  coproporphyrinogen III + 2 S-adenosyl-L-methionine = protoporphyrinogen IX + 2 5'-deoxyadenosine + 2 L-methionine + 2 CO2 [RHEA:15425]

Pathway: protoporphyrin-IX biosynthesis (porphyrin-containing compound metabolism) in Mangrovibacterium diazotrophicum.
